Tryptophan metabolism - Flagellimonas alginilytica
KEGG pathway faj00380
Organism: Flagellimonas alginilytica (Prokaryotes > Bacteria > Bacteroidota > Flagellimonas)
Derived from the reference map by orthology, which does not show that the pathway is active here.
Only part of this genome's gene assignments is listed here.
Class: Metabolism > Amino acid metabolism

## Reactions
  3-Hydroxy-L-kynurenine => 3-Hydroxyanthranilate. 3-Hydroxy-L-kynurenine + H2O <=> 3-Hydroxyanthranilate + L-Alanine (R02668, EC 3.7.1.3). Catalysed by kynureninase: kynU (ABTP35_10995).
  3-Hydroxyanthranilate => Cinnavalininate. 2 3-Hydroxyanthranilate + 4 Oxygen <=> Cinnavalininate + 2 Superoxide + 2 Hydrogen peroxide + 2 H+ (R02670, EC 1.11.1.21). Catalysed by catalase-peroxidase: katG (ABTP35_05460).
  Indole-3-acetaldehyde => Indole-3-acetate. Indole-3-acetaldehyde + NAD+ + H2O <=> Indole-3-acetate + NADH + H+ (R02678, EC 1.2.1.3). Catalysed by aldehyde dehydrogenase (NAD+): ABTP35_15695.
  L-Formylkynurenine => Formylanthranilate. L-Formylkynurenine + H2O <=> Formylanthranilate + L-Alanine (R03936, EC 3.7.1.3). Catalysed by kynureninase: kynU.
  L-Kynurenine => Anthranilate. L-Kynurenine + H2O <=> Anthranilate + L-Alanine (R00987, EC 3.7.1.3). Catalysed by kynureninase: kynU.
  2-Oxoadipate => Glutaryl-CoA. 2-Oxoadipate + CoA + NAD+ <=> Glutaryl-CoA + CO2 + NADH + H+ (R01933, EC 1.2.1.-). Catalysed by dihydrolipoyl dehydrogenase: lpdA (ABTP35_08920), lpdA (ABTP35_12320), lpdA (ABTP35_16285).
  Acetoacetyl-CoA => Acetyl-CoA. 2 Acetyl-CoA <=> CoA + Acetoacetyl-CoA (R00238, EC 2.3.1.9). Catalysed by acetyl-CoA C-acetyltransferase: ABTP35_12980.
  5-Hydroxyindoleacetaldehyde => 5-Hydroxyindoleacetate. 5-Hydroxyindoleacetaldehyde + NAD+ + H2O <=> 5-Hydroxyindoleacetate + H+ + NADH (R04903, EC 1.2.1.3). Catalysed by aldehyde dehydrogenase (NAD+): ABTP35_15695.
